S-adenosyl-L-methionine biosynthesis in Photobacterium aquimaris

Class: Amino-acid biosynthesis. Proteins placed by automatic annotation (unreviewed entries).

Sub-pathway: S-adenosyl-L-methionine from L-methionine
Step 1 of 1: methionine adenosyltransferase (EC 2.5.1.6). Genes: metK (PAQU9191_02588, A0A1Y6KYZ5)
  L-methionine + ATP + H2O = S-adenosyl-L-methionine + phosphate + diphosphate [RHEA:21080]
